Organism: Roseobacter litoralis Och 149, genome GCF_000154785.2 (Alphaproteobacteria); 20 of 24 orthologous groups of one pathway present.

- CysG, Uroporphyrinogen-III C-methyltransferase (COG0007; EC 2.1.1.107): RLO149_RS03085 (WP_013960596.1, 239 aa), RLO149_RS07075 (WP_013961397.1, 475 aa), RLO149_RS15270 (WP_013963003.1, 267 aa), RLO149_RS19310 (WP_013963762.1, 465 aa)
- CobF, Precorrin-2 methylase (COG2243; EC 2.1.1.130): RLO149_RS03050 (WP_013960589.1, 241 aa), RLO149_RS03090 (WP_013960597.1, 247 aa)
- CobJ, Precorrin-3B methylase (COG1010; EC 2.1.1.131): RLO149_RS03055 (WP_013960590.1, 249 aa)
- CobM, Precorrin-4 methylase (COG2875; EC 2.1.1.133;EC 2.1.1.271): RLO149_RS03075 (WP_013960594.1, 264 aa)
- CobK, Precorrin-6x reductase (COG2099; EC 1.3.1.54): RLO149_RS03060 (WP_013960591.1, 251 aa), RLO149_RS11665 (WP_013962296.1, 248 aa)
- CobL, Precorrin-6B methylase 1 (COG2241; EC 2.1.1.132): RLO149_RS03065 (WP_013960592.1, 399 aa)
- CobL, Precorrin-6B methylase 2 (COG2242; EC 2.1.1.132): RLO149_RS03065 (WP_013960592.1, 399 aa)
- CobH, Precorrin-8X methylmutase CbiC/CobH (COG2082; EC 5.4.99.61): RLO149_RS03045 (WP_013960588.1, 209 aa)
- CobB, Cobyrinic acid a,c-diamide synthase (COG1797; EC 6.3.5.9;EC6.3.5.11): RLO149_RS03080 (WP_013960595.1, 438 aa)
- CobN, Cobalamin biosynthesis protein CobN, Mg-chelatase (COG1429; EC 6.6.1.2): RLO149_RS03035 (WP_013960586.1, 1088 aa), RLO149_RS22000 (WP_013984627.1, 1190 aa)
- CobT2, Cobalamin biosynthesis cobaltochelatase CobT subunit (COG4547; EC 6.6.1.2): RLO149_RS12430 (WP_013962446.1, 625 aa)
- BtuR, ATP:corrinoid adenosyltransferase (COG2109; EC 2.5.1.17): RLO149_RS06355 (WP_013961255.1, 202 aa)
- PduO, Cob(II)alamin adenosyltransferase (COG2096; EC 2.5.1.17): RLO149_RS16510 (WP_013963234.1, 190 aa)
- CobQ, Cobyric acid synthase (COG1492; EC 6.3.5.10): RLO149_RS06350 (WP_013961254.1, 481 aa)
- CbiB, Cobalamin biosynthesis protein CobD/CbiB (COG1270; EC 6.3.1.10): RLO149_RS16790 (WP_044025403.1, 302 aa)
- CobU, Adenosyl cobinamide kinase/adenosyl cobinamide phosphate guanylyltransferase (COG2087; EC 2.7.7.62;EC 2.7.1.156): RLO149_RS17420 (WP_013963414.1, 173 aa)
- CobS, Cobalamin synthase CobS (adenosylcobinamide-GDP ribazoletransferase) (COG0368; EC 2.7.8.26): RLO149_RS14060 (WP_013962764.1, 253 aa)
- SirB, Sirohydrochlorin ferrochelatase (COG2138; EC 4.99.1.3): RLO149_RS15230 (WP_245538067.1, 241 aa)
- CbiG, Cobalt-precorrin 5A hydrolase (COG2073; EC 3.7.1.12): RLO149_RS03070 (WP_013960593.1, 122 aa)
- CobT, NaMN:DMB phosphoribosyltransferase (COG2038; EC 2.4.2.21): RLO149_RS14055 (WP_044025358.1, 337 aa)
Not found in this genome: CobY (COG2266), CbiK (COG4822), CbiD (COG1903), CbiZ (COG1865)

Pathway or system: Cobalamine/B12 biosynthesis.
